Glycerophospholipid metabolism - Pseudomonas benzopyrenica
KEGG pathway pben00564
Organism: Pseudomonas benzopyrenica (Prokaryotes > Bacteria > other Gammaproteobacteria > Pseudomonas)
Genes are placed on KEGG's reference pathway by orthology. The organism may not use every step.
Only part of this genome's gene assignments is listed here.
Class: Metabolism > Lipid metabolism

Phosphatidylcholine (PC) biosynthesis, PE => PC (module M00091, complete in this genome):
1. Phosphatidylethanolamine => Phosphatidyl-N-methylethanolamine. S-Adenosyl-L-methionine + Phosphatidylethanolamine <=> S-Adenosyl-L-homocysteine + Phosphatidyl-N-methylethanolamine (R02056, EC 2.1.1.17). Catalysed by phosphatidylethanolamine/phosphatidyl-N-methylethanolamine N-methyltransferase: V6W80_20665.
2. Phosphatidyl-N-methylethanolamine => Phosphatidyl-N-dimethylethanolamine. S-Adenosyl-L-methionine + Phosphatidyl-N-methylethanolamine <=> S-Adenosyl-L-homocysteine + Phosphatidyl-N-dimethylethanolamine (R03424, EC 2.1.1.71). Catalysed by phosphatidylethanolamine/phosphatidyl-N-methylethanolamine N-methyltransferase: V6W80_20665.
3. Phosphatidyl-N-dimethylethanolamine => Phosphatidylcholine. S-Adenosyl-L-methionine + Phosphatidyl-N-dimethylethanolamine <=> S-Adenosyl-L-homocysteine + Phosphatidylcholine (R01320, EC 2.1.1.71). Catalysed by phosphatidylethanolamine/phosphatidyl-N-methylethanolamine N-methyltransferase: V6W80_20665.

Phosphatidylethanolamine (PE) biosynthesis, PA => PS => PE (module M00093, complete in this genome):
1. Phosphatidate => CDP-diacylglycerol. Reaction R01799.
2. CDP-diacylglycerol => Phosphatidylserine. CDP-diacylglycerol + L-Serine <=> CMP + Phosphatidylserine (R01800, EC 2.7.8.8). Catalysed by CDP-diacylglycerol---serine O-phosphatidyltransferase: pssA (V6W80_02105).
3. Phosphatidylserine => Phosphatidylethanolamine. Phosphatidylserine <=> Phosphatidylethanolamine + CO2 (R02055, EC 4.1.1.65). Catalysed by phosphatidylserine decarboxylase: asd (V6W80_21385).

Further reactions:
- sn-Glycero-3-phosphocholine => sn-Glycerol 3-phosphate + Choline. sn-Glycero-3-phosphocholine + H2O <=> Choline + sn-Glycerol 3-phosphate (R01030, EC 3.1.4.46). Catalysed by glycerophosphoryl diester phosphodiesterase: V6W80_04975.
- sn-Glycerol 3-phosphate <=> Glycerone phosphate. sn-Glycerol 3-phosphate + FAD <=> Glycerone phosphate + FADH2 (R00848, EC 1.1.5.3). Catalysed by glycerol-3-phosphate dehydrogenase: glpD (V6W80_08305).
- sn-Glycerol 3-phosphate => 1-Acyl-sn-glycerol 3-phosphate. sn-Glycerol 3-phosphate + Acyl-CoA <=> 1-Acyl-sn-glycerol 3-phosphate + CoA (R00851, EC 2.3.1.15). Catalysed by glycerol-3-phosphate O-acyltransferase: plsB (V6W80_05030).
- sn-Glycerol 3-phosphate => 1-Acyl-sn-glycerol 3-phosphate. Acyl phosphate + sn-Glycerol 3-phosphate <=> 1-Acyl-sn-glycerol 3-phosphate + Orthophosphate (R12241, EC 2.3.1.275). Catalysed by acyl phosphate:glycerol-3-phosphate acyltransferase: plsY (V6W80_01810).
- Ethanolamine <=> Acetaldehyde. Ethanolamine <=> Acetaldehyde + Ammonia (R00749, EC 4.3.1.7). Catalysed by ethanolamine ammonia-lyase small subunit: eutC (V6W80_20325).
- sn-Glycero-3-phosphoethanolamine => Ethanolamine + sn-Glycerol 3-phosphate. sn-Glycero-3-phosphoethanolamine + H2O <=> Ethanolamine + sn-Glycerol 3-phosphate (R01470, EC 3.1.4.46). Catalysed by glycerophosphoryl diester phosphodiesterase: V6W80_04975.
- CDP-diacylglycerol => Phosphatidylglycerophosphate. CDP-diacylglycerol + sn-Glycerol 3-phosphate <=> CMP + Phosphatidylglycerophosphate (R01801, EC 2.7.8.5). Catalysed by CDP-diacylglycerol---glycerol-3-phosphate 3-phosphatidyltransferase: pgsA (V6W80_09860).
- Phosphatidylglycerophosphate => Phosphatidylglycerol. Phosphatidylglycerophosphate + H2O <=> Phosphatidylglycerol + Orthophosphate (R02029, EC 3.1.3.27). Catalysed by phosphatidylglycerophosphatase A: V6W80_21535.
- Phosphatidylglycerol => Cardiolipin. 2 Phosphatidylglycerol <=> Cardiolipin + Glycerol (R07390, EC 2.7.8.-). Catalysed by cardiolipin synthase A/B: V6W80_03780, clsB (V6W80_10345).

Modules complete in this genome:
- Phosphatidylcholine (PC) biosynthesis, PE => PC (M00091)
- Phosphatidylethanolamine (PE) biosynthesis, PA => PS => PE (M00093)
